Organism: Mimulus guttatus
Source: PlantRegMap
Method: promoter scan with the factor's binding motif, no further support

Genes with the motif in their promoter (168):
Migut.G00503, Migut.O00076, Migut.M00831, Migut.F00130, Migut.K01100, Migut.N01121, Migut.N00041, Migut.D01198, Migut.H00870, Migut.F00323, Migut.C01074, Migut.G01173, Migut.B00991, Migut.M00941, Migut.D00251, Migut.C00046, Migut.F00180, Migut.G01208, Migut.J00802, Migut.K00452, Migut.A00583, Migut.H00795, Migut.C01066, Migut.N01210, Migut.K00342,
Migut.L01165, Migut.M01542, Migut.A00511, Migut.K00325, Migut.F01873, Migut.L00366, Migut.N00415, Migut.O00657, Migut.G00858, Migut.C00272, Migut.N03258, Migut.M00613, Migut.F00768, Migut.N03048, Migut.H02395, Migut.N01482, Migut.L01716, Migut.E00204, Migut.L01288, Migut.M01590, Migut.K01153, Migut.L01820, Migut.F00638, Migut.F00181, Migut.L00401,
Migut.N01310, Migut.J00783, Migut.C00057, Migut.N02092, Migut.F02089, Migut.L01950, Migut.D01821, Migut.O00547, Migut.M00903, Migut.G01008, Migut.B00850, Migut.C01324, Migut.G01003, Migut.L01732, Migut.E00519, Migut.N00205, Migut.A00181, Migut.H00097, Migut.J01550, Migut.M00878, Migut.E00129, Migut.B01817, Migut.H00620, Migut.D02301, Migut.B00517,
Migut.L00308, Migut.B01719, Migut.M01857, Migut.D00599, Migut.E01469, Migut.K01013, Migut.D02137, Migut.H02210, Migut.E00266, Migut.G00796, Migut.M01001, Migut.J00130, Migut.G01203, Migut.H01915, Migut.C01394, Migut.E00069, Migut.N01393, Migut.L01268, Migut.G00308, Migut.B00039, Migut.N00227, Migut.F00595, Migut.L01752, Migut.J00558, Migut.F00032,
Migut.H00451, Migut.M00125, Migut.L00550, Migut.H01308, Migut.N00204, Migut.N00484, Migut.E00285, Migut.I00874, Migut.K00679, Migut.D00852, Migut.H00624, Migut.K01272, Migut.B01874, Migut.C01399, Migut.G00532, Migut.C00370, Migut.F01674, Migut.F01465, Migut.D00318, Migut.L01145, Migut.B01038, Migut.E00690, Migut.J00310, Migut.N02614, Migut.D01035,
Migut.D01713, Migut.J00921, Migut.D00586, Migut.L01658, Migut.G00950, Migut.N01425, Migut.B01250, Migut.I00056, Migut.N02222, Migut.K00626, Migut.C01065, Migut.L01809, Migut.F01054, Migut.C00047, Migut.G01174, Migut.E00882, Migut.B01236, Migut.H02128, Migut.N02439, Migut.E01512, Migut.B00609, Migut.H00837, Migut.F01536, Migut.M01025, Migut.H00385,
Migut.E00158, Migut.D02203, Migut.D01181, Migut.B00978, Migut.D00234, Migut.M01037, Migut.E00756, Migut.D00601, Migut.C00012, Migut.M01311, Migut.N03257, Migut.H01484, Migut.C01393, Migut.E01124, Migut.N03065, Migut.H00546, Migut.F01747, Migut.B00062

Regulon: Migut.O00093 targets
